Organism: Aegilops tauschii
Source: MapMan bin assignment (PLAZA 5.0)

Genes assigned to this bin (1):
- AET2Gv20795200

MapMan bin: DNA damage response > mismatch repair (MMR) > MSH2-x mismatch repair heterodimer components > component MSH3
Identifier: 14.7.1.2
Parent bin: DNA damage response > mismatch repair (MMR) > MSH2-x mismatch repair heterodimer components
